EMBL GEMs Streptomyces rimosus subsp rimosus NRRL ISP 5260: Reactions with no subsystem
Organism: Streptomyces rimosus subsp rimosus NRRL ISP 5260
25 reactions and 19 genes.

1. Alcohol dehydrogenase (propanol), EC 1.1.1.202
   NAD+ + 1-Propanol <-> H+ + NADH + Propanal  (cytosol)
   Genes: WP_003981428.1

2. Arsenate reductase (thioredoxin), EC 1.20.4.4
   Arsenate + Reduced thioredoxin -> Arsenite + H2O + Oxidized thioredoxin  (cytosol)
   Genes: WP_003981717.1

3. 4 carboxymuconolactone decarboxylase, EC 4.1.1.44
   4-Carboxymuconolactone -> CO2 + H+ + 5-Oxo-4,5-dihydrofuran-2-acetate  (cytosol)

4. CYSS2, EC 2.5.1.47
   O-Acetyl-L-serine + Thiosulfate -> Acetate + S-Sulfo-L-cysteine  (cytosol)
   Genes: WP_003979974.1

5. Cysteine transaminase irreversible, EC 2.6.1.3
   L-Glutamate + Mercaptopyruvate -> 2-Oxoglutarate + L-Cysteine  (cytosol)
   Genes: WP_003980264.1

6. Cysteine lyase (nadph)
   L-Cysteine + H+ + NADPH -> L-Alanine + Hydrogen sulfide + NADP+  (cytosol)
   Genes: WP_003985687.1

7. Biomass reaction
   0.000215957 10-Formyltetrahydrofolate + 0.497466 L-Alanine + 0.000215957 S-Adenosyl-L-methionine + 0.286451 L-Arginine + 0.233442 L-Asparagine + 0.233442 L-Aspartate + 52.4155 ATP + 0.00504062 Calcium + 0.00504062 Chloride + 0.000557809 CoA + 9.68419e-05 Co2+ + 0.129292 CTP + 0.000686609 Cu2+ + 0.0886878 L-Cysteine + 0.0253397 DATP + 0.0261638 DCTP + 0.0261638 DGTP + 0.0253397 DTTP + 0.000215957 FAD + 0.00650293 Fe2+ + 0.00756142 Fe3+ + 0.254849 L-Glutamine + 0.254849 L-Glutamate + 0.59329 Glycine + 0.208303 GTP + 47.0666 H2O + 0.0917461 L-Histidine + 0.281354 L-Isoleucine + 0.189029 Potassium + 0.436303 L-Leucine + 0.332324 L-Lysine + 0.148832 L-Methionine + 0.00840103 Magnesium + 0.000215957 5,10-Methylenetetrahydrofolate + 0.000669178 Mn2+ + 9.68419e-05 Menaquinol 8 + 0.00177318 NAD+ + 0.000432883 NADP+ + 0.179414 L-Phenylalanine + 0.214074 L-Proline + 0.000215957 Pyridoxal 5'-phosphate + 0.000215957 Riboflavin + 0.208977 L-Serine + 0.004201 Sulfate + 0.000215957 5,6,7,8-Tetrahydrofolate + 0.000215957 Thiamine diphosphate + 0.245675 L-Threonine + 0.0550478 L-Tryptophan + 0.133541 L-Tyrosine + 0.0968419 Undecaprenyl-diphospho-N-acetylmuramoyl-(N-acetylglucosamine)-L-ala-D-glu-meso-2,6-diaminopimeloyl-D-ala-D-ala + 0.139553 UTP + 0.409798 L-Valine + 0.000330231 Zinc -> 52.2462 ADP + 52.2462 H+ + 52.242 Phosphate + 0.749462 Diphosphate  (cytosol)

8. 3 hydroxyacyl CoA dehydratase  3 hydroxydodecanoyl CoA
   (S)-3-Hydroxydodecanoyl-CoA <-> H2O + Trans Dodec 2 enoyl CoA  (cytosol)
   Genes: WP_003981476.1 or WP_003981928.1

9. 3 hydroxyacyl CoA dehydrogenase  acetoacetyl CoA
   Acetoacetyl-CoA + H+ + NADH <-> NAD+ + S 3 Hydroxybutyryl CoA  (cytosol)
   Genes: WP_003981298.1

10. 3 hydroxyacyl CoA dehydratase  3 hydroxybutanoyl CoA
   S 3 Hydroxybutyryl CoA <-> Crotonoyl-CoA + H2O  (cytosol)
   Genes: WP_003981476.1 or WP_003981928.1

11. Acetohydroxy acid isomeroreductase, EC 1.1.1.86
   (S)-2-Acetolactate + H+ + NADPH -> (R)-2,3-Dihydroxy-3-methylbutanoate + NADP+  (cytosol)
   Genes: WP_030179085.1

12. 3-ketoacyl-CoA thiolase, EC 2.3.1.9
   3-Oxohexanoyl-CoA + CoA -> Acetyl-CoA + Butanoyl-CoA  (cytosol)
   Genes: WP_003984082.1 or WP_003985648.1

13. Hydroxymethylglutaryl CoA synthase (ir), EC 2.3.3.10
   Acetoacetyl-CoA + Acetyl-CoA + H2O -> CoA + H+ + Hydroxymethylglutaryl CoA  (cytosol)

14. 3-ketoacyl-CoA thiolase, EC 2.3.1.9
   3-Oxooctanoyl-CoA + CoA -> Acetyl-CoA + Hexanoyl-CoA (n-C6:0CoA)  (cytosol)
   Genes: WP_003984082.1 or WP_003985648.1

15. 3-ketoacyl-CoA thiolase, EC 2.3.1.9
   3-Oxodecanoyl-CoA + CoA -> Acetyl-CoA + Octanoyl-CoA (n-C8:0CoA)  (cytosol)
   Genes: WP_003984082.1 or WP_003985648.1

16. 3-ketoacyl-CoA thiolase, EC 2.3.1.9
   3-Oxododecanoyl-CoA + CoA -> Acetyl-CoA + Decanoyl-CoA (n-C10:0CoA)  (cytosol)
   Genes: WP_003984082.1 or WP_003985648.1

17. 3-ketoacyl-CoA thiolase, EC 2.3.1.9
   3-Oxotetradecanoyl-CoA + CoA -> Acetyl-CoA + Dodecanoyl-CoA (n-C12:0CoA)  (cytosol)
   Genes: WP_003984082.1 or WP_003985648.1

18. 3-ketoacyl-CoA thiolase, EC 2.3.1.9
   3-Oxohexadecanoyl-CoA + CoA -> Acetyl-CoA + Tetradecanoyl-CoA (n-C14:0CoA)  (cytosol)
   Genes: WP_003984082.1 or WP_003985648.1

19. Nicotinate phosphoribosyltransferase
   Nicotinate D-ribonucleotide + Diphosphate <-> H+ + Nicotinate + 5-Phospho-alpha-D-ribose 1-diphosphate  (cytosol)
   Genes: WP_003986608.1

20. NADH oxidase, EC 1.6.3.3
   H+ + NADH + O2 -> Hydrogen peroxide + NAD+  (cytosol)
   Genes: WP_003980622.1 and WP_063604378.1

21. Phosphoglycerate kinase
   3-Phospho-D-glyceroyl phosphate + ADP <-> 3-Phospho-D-glycerate + ATP  (cytosol)
   Genes: WP_003986535.1

22. Phosphoglycerate mutase, EC 5.4.2.12
   3-Phospho-D-glycerate <-> D-Glycerate 2-phosphate  (cytosol)
   Genes: WP_003983947.1

23. PPGKr, EC 3.1.3.9
   D-Glucose 6-phosphate + H2O -> D-Glucose + Phosphate  (cytosol)
   Genes: WP_078586864.1

24. Phosphonate hydrogenase (periplasm)
   H2O + Phosphonate -> H2 + Phosphate  (periplasm)
   Genes: WP_003979988.1

25. Succinyldiaminopimelate transaminase, EC 2.6.1.17
   L-Glutamate + N-Succinyl-2-L-amino-6-oxoheptanedioate -> 2-Oxoglutarate + N-Succinyl-LL-2,6-diaminoheptanedioate  (cytosol)
   Genes: WP_003981088.1

Genes: WP_003981428.1, WP_003981717.1, WP_003985687.1, WP_003979974.1, WP_003980264.1, WP_003981476.1, WP_003981928.1, WP_003981298.1, WP_030179085.1, WP_003984082.1, WP_003985648.1, WP_003986608.1, WP_003980622.1, WP_063604378.1, WP_003986535.1, WP_003983947.1, WP_078586864.1, WP_003979988.1, WP_003981088.1